Clusters of the STRING functional association network
Organism: Brachypodium distachyon
Each line gives the genes, then the name.

LOC100835987, LOC104582592, A0A0Q3LDD1, A0A0Q3PSB6, A0A2K2D4W4, I1GXH2_BRADI -> Mixed, incl. Protein WVD2-like 5/6, and Protein BRANCHLESS TRICHOME-like
A0A0Q3GWU9, LOC100825848, LOC104581284, LOC100837490, A0A2K2CQ41 -> Terpene cyclase-like 1, C-terminal domain, and FCERI mediated MAPK activation
A0A0Q3GYK2, A0A0Q3H7Q1, LOC112270848, A0A0Q3I3M6, LOC100840017, A0A0Q3JLF7, A0A0Q3PLH4, LOC100831555, A0A2K2DBZ0, A0A2K2DCP0, A0A2K2DEH3, I1GQ46_BRADI, I1GXC7_BRADI, I1H0Y4_BRADI, I1HTH1_BRADI, I1IMI9_BRADI, I1IU94_BRADI, I1IUU6_BRADI, I1IXQ4_BRADI, I1J2Z9_BRADI -> Mixed, incl. Protein of unknown function (DUF4005), and Uncharacterized protein At4g06598-like
A0A0Q3GYK2, A0A0Q3H7Q1, A0A0Q3I3M6, A0A0Q3JLF7, A0A0Q3PLH4, LOC100831555, A0A2K2DBZ0, A0A2K2DCP0, A0A2K2DEH3, I1GQ46_BRADI, I1HTH1_BRADI, I1IMI9_BRADI, I1IU94_BRADI, I1IUU6_BRADI, I1IXQ4_BRADI -> Mostly uncharacterized, incl. Uncharacterized protein At4g06598-like, and ABA/WDS induced protein
A0A0Q3H7Q1, A0A0Q3JLF7, LOC100831555, A0A2K2DEH3, I1IUU6_BRADI -> Mixed, incl. Myb/SANT-like domain
LOC100831459, A0A2K2CS82, A0A2K2D775, LOC100821456, I1HCM0_BRADI, I1HHW5_BRADI, I1IBJ3_BRADI, I1IE97_BRADI, I1IKW0_BRADI, I1IT43_BRADI -> Box H/ACA RNP complex, and H/ACA ribonucleoprotein complex non-core subunit Naf1
A0A0Q3GYK2, A0A0Q3I3M6, A0A0Q3PLH4, A0A2K2DBZ0, A0A2K2DCP0, I1GQ46_BRADI, I1IXQ4_BRADI -> Mixed, incl. ABA/WDS induced protein, and Protein of unknown function (DUF4005)
LOC112270848, LOC100840017, I1GXC7_BRADI, I1H0Y4_BRADI, I1J2Z9_BRADI -> Protein of unknown function (DUF4005), and Response to calcium ion
A0A0Q3ERS2, LOC100825916, LOC100836243, LOC100821948, A0A2K2CH88, I1H435_BRADI, I1H754_BRADI, I1H7C5_BRADI, I1HEX0_BRADI, I1HJZ1_BRADI, I1HQS8_BRADI, I1HS72_BRADI, I1HTG8_BRADI, I1HZQ3_BRADI, I1I1C5_BRADI, I1I6F3_BRADI, I1IDT0_BRADI, I1IQF7_BRADI, I1IX96_BRADI -> Mixed, incl. TIFY/JAZ family, and Response to silver ion
A0A0Q3ERS2, LOC100825916, LOC100821948, I1H435_BRADI, I1H754_BRADI, I1HQS8_BRADI, I1HTG8_BRADI, I1HZQ3_BRADI, I1I6F3_BRADI, I1IQF7_BRADI, I1IX96_BRADI -> TIFY/JAZ family, and Transport inhibitor response 1 domain
LOC100825916, LOC100821948, I1H754_BRADI, I1HTG8_BRADI, I1IQF7_BRADI -> Transport inhibitor response 1 domain, and TIFY/JAZ family
LOC100831459, I1HCM0_BRADI, I1IE97_BRADI, I1IKW0_BRADI, I1IT43_BRADI -> Box H/ACA RNP complex
A0A2K2CH88, I1H7C5_BRADI, I1HEX0_BRADI, I1I1C5_BRADI, I1IDT0_BRADI -> Topless family, and Transcriptional corepressor LEUNIG-like
A0A0Q3H411, LOC100827917, LOC100827200, LOC100846116, I1HTK0_BRADI, I1IZY2_BRADI -> Transcription factor TFIIIC complex
LOC100828638, I1GLM1_BRADI, I1GQQ2_BRADI, I1H8P0_BRADI, I1ISU9_BRADI -> Mixed, incl. Regulation of vegetative phase change, and bub1-bub3 complex
LOC100824685, A0A0Q3GY16, LOC100827069, I1GMV3_BRADI, I1H3R8_BRADI, I1H995_BRADI, I1HTE9_BRADI -> Mixed, incl. Protein of unknown function DUF2045, and Zinc finger protein ZAT1/4/9
LOC100835908, LOC100824315, A0A0Q3EZX4, LOC106865412, A0A0Q3FFP3, LOC100845207, LOC100842838, LOC100833441, A0A0Q3GWQ9, LOC100839479, A0A0Q3H5X5, A0A0Q3HKU7, A0A0Q3HKV2, LOC100834509, LOC100837915, A0A0Q3IKC5, LOC100823575, LOC100836242, LOC100825505, LOC104583545, LOC100827637, LOC100837957, A0A0Q3LF54, A0A0Q3P0E8, A0A0Q3PAJ5, A0A0Q3RPJ0, LOC100823654, LOC100821569, LOC104585435, A0A2K2CJ80, LOC106866685, A0A2K2CMY5, A0A2K2D0W2, A0A2K2DK37, A0A2K2DR10, A0A2K2DV26, I1GP47_BRADI, I1GR29_BRADI, I1GTU7_BRADI, I1GZ24_BRADI, I1H3G9_BRADI, I1HDP7_BRADI, I1HDR7_BRADI, I1HFJ6_BRADI, I1HGD0_BRADI, I1HGL7_BRADI, I1HK65_BRADI, I1HQ27_BRADI, I1HV58_BRADI, I1HZT5_BRADI, I1I9R8_BRADI, I1IHM1_BRADI, I1II36_BRADI, I1INB3_BRADI, I1INB7_BRADI, I1IRY0_BRADI, I1IVX2_BRADI, I1IW52_BRADI, I1J238_BRADI -> Mixed, incl. Disease resistance protein, plants, and Calmodulin binding protein, central domain
LOC100835908, LOC100824315, A0A0Q3EZX4, LOC106865412, A0A0Q3FFP3, LOC100833441, A0A0Q3GWQ9, A0A0Q3HKU7, LOC100837915, A0A0Q3IKC5, LOC100823575, LOC100836242, LOC100825505, LOC104583545, A0A0Q3LF54, A0A0Q3PAJ5, LOC100823654, A0A2K2CJ80, A0A2K2D0W2, A0A2K2DR10, A0A2K2DV26, I1GR29_BRADI, I1GTU7_BRADI, I1GZ24_BRADI, I1HDP7_BRADI, I1HDR7_BRADI, I1HFJ6_BRADI, I1HGD0_BRADI, I1HK65_BRADI, I1HQ27_BRADI, I1HV58_BRADI, I1HZT5_BRADI, I1I9R8_BRADI, I1IHM1_BRADI, I1II36_BRADI, I1INB7_BRADI, I1IRY0_BRADI, I1IVX2_BRADI, I1IW52_BRADI, I1J238_BRADI -> Mostly uncharacterized, incl. Calmodulin binding protein, central domain, and U-box domain
LOC100835908, LOC100824315, A0A0Q3EZX4, LOC106865412, A0A0Q3FFP3, LOC100833441, A0A0Q3GWQ9, A0A0Q3HKU7, LOC100837915, LOC100823575, LOC100825505, LOC104583545, A0A0Q3LF54, A0A0Q3PAJ5, LOC100823654, A0A2K2CJ80, A0A2K2D0W2, A0A2K2DV26, I1GR29_BRADI, I1GTU7_BRADI, I1GZ24_BRADI, I1HDP7_BRADI, I1HDR7_BRADI, I1HFJ6_BRADI, I1HGD0_BRADI, I1HK65_BRADI, I1HQ27_BRADI, I1HV58_BRADI, I1HZT5_BRADI, I1II36_BRADI, I1INB7_BRADI, I1IRY0_BRADI, I1IVX2_BRADI, I1IW52_BRADI, I1J238_BRADI -> Mostly uncharacterized, incl. WUSCHEL-related homeobox 8/9-like, and AT4G37440-like
LOC100835908, LOC100824315, LOC106865412, LOC100833441, A0A0Q3GWQ9, LOC100823575, LOC100825505, LOC104583545, A0A0Q3LF54, A0A0Q3PAJ5, LOC100823654, A0A2K2CJ80, A0A2K2D0W2, A0A2K2DV26, I1GR29_BRADI, I1GTU7_BRADI, I1GZ24_BRADI, I1HDP7_BRADI, I1HDR7_BRADI, I1HFJ6_BRADI, I1HGD0_BRADI, I1HK65_BRADI, I1HQ27_BRADI, I1HV58_BRADI, I1HZT5_BRADI, I1II36_BRADI, I1IRY0_BRADI, I1IVX2_BRADI, I1J238_BRADI -> Mostly uncharacterized, incl. WUSCHEL-related homeobox 8/9-like, and AT4G37440-like
LOC100835908, LOC100833441, A0A0Q3GWQ9, LOC100823575, A0A0Q3LF54, LOC100823654, A0A2K2CJ80, A0A2K2D0W2, A0A2K2DV26, I1GR29_BRADI, I1GTU7_BRADI, I1HDR7_BRADI, I1HFJ6_BRADI, I1HGD0_BRADI, I1HK65_BRADI, I1HV58_BRADI, I1HZT5_BRADI, I1IRY0_BRADI, I1J238_BRADI -> Mostly uncharacterized, incl. AT4G37440-like, and Plant specific eukaryotic initiation factor 4B
LOC100835908, LOC100833441, LOC100823575, A0A0Q3LF54, LOC100823654, A0A2K2CJ80, A0A2K2DV26, I1GR29_BRADI, I1HDR7_BRADI, I1HGD0_BRADI, I1HK65_BRADI, I1HV58_BRADI, I1HZT5_BRADI -> Mostly uncharacterized, incl. AT4G37440-like, and Plant specific eukaryotic initiation factor 4B
LOC100823575, A0A0Q3LF54, LOC100823654, A0A2K2DV26, I1HDR7_BRADI -> Mixed, incl. Domain in FBox and BRCT domain containing plant proteins, and Plant protein of unknown function
LOC100835908, LOC100833441, A0A2K2CJ80, I1HK65_BRADI, I1HV58_BRADI -> Mixed, incl. AT4G37440-like, and No apical meristem (NAM) protein
LOC106865412, LOC100825505, LOC104583545, A0A0Q3PAJ5, I1HQ27_BRADI, I1IVX2_BRADI -> Mixed, incl. WUSCHEL-related homeobox 8/9-like, and Casparian strip membrane protein domain
A0A0Q3FFP3, A0A0Q3HKU7, LOC100837915, I1INB7_BRADI, I1IW52_BRADI -> Mixed, incl. ISWI-type complex
LOC100845207, LOC100839479, A0A0Q3H5X5, A0A0Q3HKV2, LOC100834509, LOC100837957, A0A0Q3RPJ0, LOC100821569, LOC106866685, A0A2K2CMY5, A0A2K2DK37, I1GP47_BRADI, I1H3G9_BRADI, I1HGL7_BRADI, I1INB3_BRADI -> Mixed, incl. Telomere repeat-binding protein, plant, and Protein of unknown function (DUF295)
LOC100845207, LOC100834509, LOC100837957, LOC106866685, I1INB3_BRADI -> Telomere repeat-binding protein, plant, and Protein of unknown function (DUF295)
LOC100839479, A0A0Q3HKV2, A0A0Q3RPJ0, A0A2K2DK37, I1GP47_BRADI, I1H3G9_BRADI, I1HGL7_BRADI -> Mixed, incl. ADP binding, and Positive regulation of signal transduction
A0A0Q3EIX6, LOC106866637, A0A0Q3ENQ2, A0A0Q3F6W5, I1HJF4_BRADI, I1I2N8_BRADI -> Mixed, incl. Mitochondrial termination factor repeats, and WAT1-related protein
A0A0Q3F3E6, A0A0Q3KCX2, A0A0Q3ND00, LOC100840456, A0A2K2CSW0, A0A2K2DHM1, I1GM56_BRADI, I1GVA3_BRADI, I1GVA5_BRADI, I1HED4_BRADI, I1J2S5_BRADI -> Mostly uncharacterized, incl. ENT domain, and Myosin-binding protein
A0A0Q3F3E6, A0A0Q3KCX2, LOC100840456, A0A2K2DHM1, I1J2S5_BRADI -> Mixed, incl. ENT domain, and FBD
A0A2K2CZZ6, A0A2K2DF26, A0A2K2DPC4, A0A2K2DRW7, I1HR41_BRADI -> Mixed, incl. Casparian strip membrane protein, and F-box associated interaction domain
A0A0Q3FKM9, A0A0Q3GUZ6, A0A0Q3IX05, LOC100822552, A0A0Q3JWX7, A0A0Q3KTD0, A0A0Q3QEZ3, A0A0Q3RUB9, A0A2K2D6L2, A0A2K2D7C2, I1GN36_BRADI, I1GQG9_BRADI, I1GZL4_BRADI, I1H1L1_BRADI, I1H401_BRADI, I1HH76_BRADI, I1HKM8_BRADI, I1HUH6_BRADI, I1I3B9_BRADI, I1IF23_BRADI, I1ILM2_BRADI, I1J157_BRADI -> Mostly uncharacterized, incl. Uncharacterized protein At3g49055-like, and Histone-lysine N-methyltransferase SUVR4/SUVR1/SUVR2
A0A0Q3FKM9, A0A0Q3JWX7, A0A0Q3KTD0, A0A0Q3QEZ3, A0A0Q3RUB9, A0A2K2D7C2, I1GQG9_BRADI, I1GZL4_BRADI, I1H1L1_BRADI, I1HUH6_BRADI, I1I3B9_BRADI, I1IF23_BRADI, I1ILM2_BRADI, I1J157_BRADI -> Mostly uncharacterized, incl. Uncharacterized protein At3g49055-like, and Histone-lysine N-methyltransferase SUVR4/SUVR1/SUVR2
A0A0Q3FKM9, A0A0Q3KTD0, A0A0Q3RUB9, I1GQG9_BRADI, I1GZL4_BRADI, I1I3B9_BRADI, I1ILM2_BRADI, I1J157_BRADI -> Mixed, incl. 2-alkenal reductase [NAD(P)+] activity, and Leucine-rich repeats, typical (most populated) subfamily
A0A0Q3GUZ6, A0A2K2D6L2, I1GN36_BRADI, I1HH76_BRADI, I1HKM8_BRADI -> Mixed, incl. Mitochondrial termination factor repeats, and Late embryogenesis abundant protein
A0A0Q3ELS0, LOC100823493, A0A0Q3FIZ8, LOC100827272, A0A0Q3FV76, A0A0Q3FW78, A0A0Q3GY67, LOC100822391, A0A0Q3H198, LOC100835898, A0A0Q3H557, A0A0Q3H685, A0A0Q3HDT4, A0A0Q3I777, LOC100839933, A0A0Q3IQX7, A0A0Q3JZU5, A0A0Q3KJR9, A0A0Q3L490, LOC104585431, LOC100836720, A0A0Q3NZH2, A0A0Q3P5Z6, A0A0Q3P749, A0A0Q3PDF5, LOC100839393, LOC100836241, A0A2K2CP27, A0A2K2CQB2, LOC100837515, A0A2K2CXR3, A0A2K2CYC9, A0A2K2CYF2, A0A2K2DBZ5, I1GN90_BRADI, I1H2I9_BRADI, I1H4E4_BRADI, I1HCB0_BRADI, I1HCZ7_BRADI, I1HIN9_BRADI, I1HW26_BRADI, I1I9C5_BRADI, I1IB65_BRADI, I1IDH3_BRADI, I1IH13_BRADI, I1IMT4_BRADI, I1IMT6_BRADI, I1IPS5_BRADI, I1IVU1_BRADI, I1IX19_BRADI, I1J1A2_BRADI -> Mixed, incl. Response to photooxidative stress, and Protein of unknown function (DUF295)
LOC100823493, A0A0Q3FV76, A0A0Q3FW78, A0A0Q3GY67, LOC100822391, A0A0Q3H198, LOC100835898, A0A0Q3H557, A0A0Q3H685, A0A0Q3HDT4, LOC100839933, A0A0Q3L490, LOC100836720, A0A0Q3NZH2, A0A0Q3P5Z6, A0A0Q3P749, A0A0Q3PDF5, LOC100839393, A0A2K2CP27, A0A2K2CQB2, LOC100837515, A0A2K2CXR3, A0A2K2CYF2, A0A2K2DBZ5, I1H4E4_BRADI, I1HIN9_BRADI, I1IH13_BRADI, I1IMT6_BRADI, I1IPS5_BRADI, I1IVU1_BRADI, I1J1A2_BRADI -> Mixed, incl. Response to photooxidative stress, and Protein of unknown function DUF674
LOC100823493, A0A0Q3FV76, A0A0Q3GY67, LOC100822391, A0A0Q3H198, LOC100835898, A0A0Q3H557, A0A0Q3H685, A0A0Q3L490, A0A0Q3NZH2, A0A0Q3P5Z6, A0A0Q3PDF5, LOC100839393, A0A2K2CP27, A0A2K2CQB2, LOC100837515, A0A2K2CXR3, A0A2K2CYF2, A0A2K2DBZ5, I1HIN9_BRADI, I1IH13_BRADI, I1IMT6_BRADI, I1IPS5_BRADI, I1J1A2_BRADI -> Mixed, incl. Response to photooxidative stress, and Shugoshin, plant
